Organism: Bullifex porci. Proteins placed by automatic annotation (unreviewed entries).

Member: apolipoprotein N-acyltransferase (EC 2.3.1.269). Genes: lnt (FYJ80_01900, A0A7X2PAV5), lnt (FYJ80_09830, A0A7X2PDV6)
  N-terminal S-1,2-diacyl-sn-glyceryl-L-cysteinyl-[lipoprotein] + a glycerophospholipid = N-acyl-S-1,2-diacyl-sn-glyceryl-L-cysteinyl-[lipoprotein] + a 2-acyl-sn-glycero-3-phospholipid + H(+) [RHEA:48228]

Pathway: lipoprotein biosynthesis (N-acyl transfer) (protein modification) in Bullifex porci.
